Protoheme biosynthesis in Arcobacter arenosus

Class: Porphyrin-containing compound metabolism. Proteins placed by automatic annotation (unreviewed entries).

Sub-pathway: protoheme from protoporphyrin-IX
Step 1 of 1: protoporphyrin ferrochelatase (EC 4.98.1.1); coproporphyrin ferrochelatase (EC 4.99.1.9). Genes: hemH (FDK22_09235, A0A5R8XZ34), hemH (FDK22_02525, A0A5R8Y475)
  heme b + 2 H(+) = protoporphyrin IX + Fe(2+) [RHEA:22584]
  Fe-coproporphyrin III + 2 H(+) = coproporphyrin III + Fe(2+) [RHEA:49572]
